ELK1, c-FOS, c-JUN complex

Organism: Mus musculus

Subunits:
Proto-oncogene c-Fos (Fos, UniProt P01101). Nuclear phosphoprotein which forms a tight but non-covalently linked complex with the JUN/AP-1 transcription factor. On TGF-beta activation, forms a multimeric SMAD3/SMAD4/JUN/FOS complex, at the AP1/SMAD-binding site to regulate TGF-beta-mediated signaling (By similarity). Has a critical function in regulating the development of cells destined to form and maintain the skeleton. It is thought to have an important role in signal transduction, cell proliferation and differentiation. In growing cells, activates phospholipid synthesis, possibly by activating CDS1 and PI4K2A. This activity requires Tyr-dephosphorylation and association with the endoplasmic reticulum.
Transcription factor AP-1 (Jun, UniProt P05627). Transcription factor that recognizes and binds to the enhancer heptamer motif 5'-TGA[CG]TCA-3'. Promotes activity of NR5A1 when phosphorylated by HIPK3 leading to increased steroidogenic gene expression upon cAMP signaling pathway stimulation. Involved in activated KRAS-mediated transcriptional activation of USP28 in colorectal cancer (CRC) cells. Binds to the USP28 promoter in colorectal cancer (CRC) cells (By similarity).
ETS domain-containing protein Elk-1 (Elk1, UniProt Q3V1M9). Transcription factor that binds to purine-rich DNA sequences. Forms a ternary complex with SRF and the ETS and SRF motifs of the serum response element (SRE) on the promoter region of immediate early genes such as FOS and IER2 (By similarity). Induces target gene transcription upon JNK-signaling pathway stimulation (By similarity).

Regulation:
Mitogen-activated protein kinase 14 activates (+) ELK1, c-FOS, c-JUN complex